Organism: Syntrophobotulus glycolicus DSM 8271, genome GCF_000190635.1 (Clostridia); 7 of 9 orthologous groups of one pathway present.

- SecA, Preprotein translocase subunit SecA (COG0653): SGLY_RS16290 (WP_013626245.1, 834 aa)
- SecE, Preprotein translocase subunit SecE (COG0690): SGLY_RS01985 (WP_013623615.1, 79 aa)
- SecG, Protein translocase subunit SecG (COG1314): SGLY_RS16070 (WP_013626199.1, 76 aa)
- SecY, Preprotein translocase subunit SecY (COG0201): SGLY_RS02150 (WP_013623648.1, 430 aa)
- Srp, Signal recognition particle GTPase Srp/Ffh (COG0541): SGLY_RS11580 (WP_041445371.1, 459 aa)
- FtsY, Signal recognition particle GTPase FtsY (COG0552): SGLY_RS11600 (WP_013625463.1, 309 aa)
- YidC, Membrane protein insertase Oxa1/YidC/SpoIIIJ (COG0706): SGLY_RS16855 (WP_052298689.1, 223 aa)
Not found in this genome: SecB (COG1952), Oxa1 (COG1422)

Pathway or system: Sec pathway.
